Organism: Rouxiella chamberiensis DSM 28324, genome GCF_026967475.1 (Gammaproteobacteria); 7 of 8 orthologous groups of one pathway present.

- UbiE, Ubiquinone/menaquinone biosynthesis C-methylase UbiE/MenG (COG2226): O1V66_RS04520 (WP_045046985.1, 247 aa), O1V66_RS10250 (WP_045046514.1, 273 aa), O1V66_RS13265 (WP_045046000.1, 256 aa), O1V66_RS16040 (WP_045049731.1, 257 aa)
- CypX, Cytochrome P450 (COG2124; EC 1.14.14.46): O1V66_RS08030 (WP_045047693.1, 426 aa)
- BioF, 7-keto-8-aminopelargonate synthetase (COG0156; EC 2.3.1.47): O1V66_RS08065 (WP_045047688.1, 414 aa), O1V66_RS11895 (WP_045046241.1, 387 aa), O1V66_RS16780 (WP_045049648.1, 398 aa), O1V66_RS17290 (WP_045048885.1, 426 aa)
- BioA, Adenosylmethionine-8-amino-7-oxononanoate aminotransferase (COG0161; EC 2.6.1.62): O1V66_RS11905 (WP_045046239.1, 428 aa)
- BioD, Dethiobiotin synthetase (COG0132; EC 6.3.3.3): O1V66_RS06780 (WP_045047899.1, 225 aa), O1V66_RS11885 (WP_241481352.1, 236 aa)
- BioB, Biotin synthase (COG0502; EC 2.8.1.6): O1V66_RS11900 (WP_269127531.1, 358 aa)
- BirA2, Biotin-protein ligase (COG0340; EC 6.3.4.15): O1V66_RS08910 (WP_269128265.1, 180 aa), O1V66_RS15930 (WP_045049874.1, 319 aa)
Not found in this genome: BioW (COG1424)

Pathway or system: Biotin biosynthesis.
